A KEGG organism pathway
Organism: Mangrovivirga cuniculi (Prokaryotes > Bacteria > Bacteroidota > Mangrovivirga)
Genes are placed on KEGG's reference pathway by orthology. The organism may not use every step.

[Reactions]
1-Acyl-sn-glycerol 3-phosphate => Phosphatidate. Phosphatidate + CoA <=> 1-Acyl-sn-glycerol 3-phosphate + Acyl-CoA (R02241, EC 2.3.1.51). Catalysed by 1-acyl-sn-glycerol-3-phosphate acyltransferase: DCC35_07965, DCC35_18105.
Glycerol => sn-Glycerol 3-phosphate. ATP + Glycerol <=> ADP + sn-Glycerol 3-phosphate (R00847, EC 2.7.1.30). Catalysed by glycerol kinase: glpK (DCC35_17450).
D-Glyceraldehyde <=> D-Glycerate. D-Glyceraldehyde + NAD+ + H2O <=> D-Glycerate + NADH + H+ (R01752, EC 1.2.1.3). Catalysed by aldehyde dehydrogenase (NAD+): DCC35_02750.
D-Glycerate => 2-Phospho-D-glycerate. D-Glycerate + ATP <=> 2-Phospho-D-glycerate + ADP (R08572, EC 2.7.1.165). Catalysed by glycerate 2-kinase: DCC35_02710.
Glycerol <=> D-Glyceraldehyde. Glycerol + NADP+ <=> D-Glyceraldehyde + NADPH + H+ (R01041, EC 1.1.1.2). Catalysed by alcohol dehydrogenase (NADP+): DCC35_11485; alcohol dehydrogenase (NADP+): DCC35_10840.

This pathway is Glycerolipid metabolism - Mangrovivirga cuniculi.
KEGG pathway fpf00561
Class: Metabolism > Lipid metabolism
